Molybdopterin biosynthesis in Pseudohongiella spirulinae KCTC 32221

Genome GCF_001444425.1 (Gammaproteobacteria); 10 of 12 orthologous groups present.

- ModA, ABC-type molybdate transport system, periplasmic component (COG0725): PS2015_RS11890 (WP_058022440.1, 254 aa)
- ModB, ABC-type molybdate transport system, permease component (COG4149): PS2015_RS11885 (WP_058022439.1, 228 aa)
- ModC, ABC-type molybdate transport system, ATPase component (COG4148): PS2015_RS11880 (WP_082628119.1, 354 aa)
- MoaA, GTP 3',8-cyclase MoaA (COG2896; EC 4.1.99.22): PS2015_RS08255 (WP_237113299.1, 359 aa)
- MoaC, Molybdenum cofactor biosynthesis enzyme MoaC (COG0315; EC 4.6.1.17): PS2015_RS07810 (WP_058023212.1, 166 aa)
- MoaE, Molybdopterin synthase catalytic subunit MoaE (COG0314; EC 2.8.1.12): PS2015_RS07800 (WP_058023211.1, 178 aa)
- MoaD, Molybdopterin synthase sulfur carrier subunit MoaD (COG1977; EC 2.8.1.12): PS2015_RS07805 (WP_058021679.1, 83 aa)
- ThiF, Molybdopterin biosynthesis adenylyltransferase (COG0476; EC 2.7.7.80): PS2015_RS03795 (WP_058020979.1, 251 aa)
- MoeA, Molybdopterin Mo-transferase (COG0303; EC 2.10.1.1): PS2015_RS11920 (WP_237113326.1, 413 aa)
- MoaB, Molybdopterin adenylyltransferase MoaB/MogA (COG0521; EC 2.7.7.75): PS2015_RS08250 (WP_058021752.1, 171 aa)
Not found in this genome: MobA (COG0746), MobB (COG1763)
